One subsystem of 521392.9 (emmamglass/ProbioticsAndWomensHealth), a genome-scale metabolic model of Helcobacillus massiliensis: 10 reactions and 11 genes.
The model file names no subsystems; reactions are grouped by the subsystem or pathway that their identifiers have in BiGG, VMH, KEGG or MetaCyc, so a group may be only a fragment of its pathway.
The model names genes by KEGG entries, such as now:GBF35_11770. These are probably homologs, not this organism's own genes.

- D-Glucoside + H2O <-> D-Glucose + ROH in the cytosol. D-Glucoside glucohydrolase (EC 3.2.1.21), encoded by now:GBF35_11770 or noa:BKM31_32915.
- CELB + H2O <-> 2 beta-D-Glucose in the cytosol. Cellobiose Glucohydrolase (EC 3.2.1.21), encoded by now:GBF35_11770 or noa:BKM31_32915.
- Maltose + H2O <-> 2 ALPHA-D-GLUCOSE in the cytosol. maltose glucohydrolase (EC 3.2.1.20), encoded by brx:BH708_00535 or dco:SAMEA4475696_1400 or djj:COP05_06845.
- H2O + Sucrose <-> FRUCTOSE + ALPHA-D-GLUCOSE in the cytosol. R06088 (EC 3.2.1.20, 3.2.1.26, 3.2.1.48), encoded by brx:BH708_00535 or dco:SAMEA4475696_1400 or djj:COP05_06845.
- beta-D-Glucose 1-phosphate + ALPHA-D-GLUCOSE -> Phosphate + TRHL in the cytosol. Alpha,Alpha-Trehalose:Orthophosphate Beta-D-Glucosyltransferase (EC 2.4.1.64), encoded by djj:COP05_02510 or bast:BAST_0197.
- H2O + Trehalose 6-phosphate <-> TRHL + Phosphate in the cytosol. R06228 (EC 3.1.3.12), encoded by djj:COP05_04200.
- ATP + FRUCTOSE <-> ADP + H+ + 6-O-phosphonato-beta-D-fructofuranose in the cytosol. Hexokinase (EC 2.7.1.1, 2.7.1.4), encoded by dva:DAD186_06060.
- UDP-glucose + 6-O-phosphonato-alpha-D-glucopyranose <-> UDP + Trehalose 6-phosphate in the cytosol. Udpglucose:D-Glucose-6-Phosphate 1-Alpha-D-Glucosyltransferase, Nucleus (EC 2.4.1.15), encoded by djj:COP05_04200.
- UDPglucuronate <-> UDPgalacturonate in the cytosol. UDP glucuronic epimerase (EC 5.1.3.6), encoded by deo:CAY53_10930.
- beta-D-Glucose 1-phosphate <-> beta-D-Glucose 6-phosphate in the cytosol. beta-D-Glucose 1-phosphate 1,6-phosphomutase (EC 5.4.2.6), encoded by sur:STAUR_3444.

Subsystem: Starch and sucrose metabolism